Pathway: Penicillin and cephalosporin biosynthesis - Tsukamurella sp. PLM1
KEGG pathway tsd00311
Organism: Tsukamurella sp. PLM1 (Prokaryotes > Bacteria > Actinomycetota > Tsukamurella)
Projected from a reference pathway through KEGG orthologs, so not all of it need apply to this organism.
Class: Metabolism > Biosynthesis of other secondary metabolites

Penicillins (Penams) and cephalosporins (cephems) are beta-lactam antibiotics containing 6-aminopenicillanate (6-APA) and 7-aminocephalosporanate (7-ACA) nuclei, respectively. 6-APA and 7-ACA are key intermediates for a variety of semisynthetic penicillin and cephalosporin derivatives. Penicillins are produced only by fungi, while cephalosporins (including cephamycins) are produced by fungi and bacteria. Both antibiotics are synthesized from L-2-aminoadipate, L-cysteine and L-valine through a common pathway. It starts with the condensation of these three amino acids by the non-ribosomal peptide synthetase to form the tripeptide delta-(L-2-aminoadipyl)-L-cysteinyl-D-valine (ACV). The linear ACV tripeptide is then converted to bicyclic isopenicillin N by isopenicillin N synthase, in which the beta-lactam ring is formed. Isopenicillin N is the branch point of penicillin and cephalosporin pathways.

## Reactions
Cephalosporin C => (7R)-7-(5-Carboxy-5-oxopentanoyl)aminocephalosporinate. Cephalosporin C + H2O + Oxygen <=> (7R)-7-(5-Carboxy-5-oxopentanoyl)aminocephalosporinate + Ammonia + Hydrogen peroxide (R07400, EC 1.4.3.3). Catalysed by D-amino-acid oxidase: MTP03_39660.
Penicillin => Penicilloic acid. Penicillin + H2O <=> Penicilloic acid (R06363, EC 3.5.2.6). Catalysed by beta-lactamase class A: MTP03_44640.
